MapMan bin: Protein modification > cysteine disulfide formation > mitochondrion > disulfide carrier protein (MIA40)
Species: Sorghum bicolor
Database: MapMan bin assignment (PLAZA 5.0)
Identifier: 18.12.3.2
Parent bin: Protein modification > cysteine disulfide formation > mitochondrion

Genes assigned to this bin (1):
- LOC8056032 (mitochondrial intermembrane space import and assembly protein 40 homolog)
